Organism: Sphaeroforma arctica JP610. Proteins placed by automatic annotation (unreviewed entries).

Sub-pathway: UMP from uridine
Step 1 of 1: uridine/cytidine kinase (EC 2.7.1.48). Genes: SARC_06330 (A0A0L0FXH3)
  uridine + ATP = UMP + ADP + H(+) [RHEA:16825]
  cytidine + ATP = CMP + ADP + H(+) [RHEA:24674]

Not placed at a step:
Other members. Genes: SARC_00458 (A0A0L0GEX6)

Pathway: UMP biosynthesis via salvage pathway (pyrimidine metabolism) in Sphaeroforma arctica JP610.
